Glycerol degradation via glycerol kinase pathway in Mycobacteroides stephanolepidis

Class: Polyol metabolism. Proteins placed by automatic annotation (unreviewed entries).

Sub-pathway: sn-glycerol 3-phosphate from glycerol
Step 1 of 1: glycerol kinase (EC 2.7.1.30). Genes: glpK (MSTE_00343, A0A1Z4ERU4)
  glycerol + ATP = sn-glycerol 3-phosphate + ADP + H(+) [RHEA:21644]
